L-lysine biosynthesis via DAP pathway in Senegalimassilia anaerobia

Class: Amino-acid biosynthesis. Proteins placed by automatic annotation (unreviewed entries).

Sub-pathway: (S)-tetrahydrodipicolinate from L-aspartate
Step 1 of 4: aspartate kinase (EC 2.7.2.4). Genes: C1880_02460 (A0A369LC41)
  L-aspartate + ATP = 4-phospho-L-aspartate + ADP [RHEA:23776]
Step 2 of 4: aspartate-semialdehyde dehydrogenase (EC 1.2.1.11). Genes: asd (C1880_02465, A0A369LAJ8)
  L-aspartate 4-semialdehyde + phosphate + NADP(+) = 4-phospho-L-aspartate + NADPH + H(+) [RHEA:24284]
Step 3 of 4: 4-hydroxy-tetrahydrodipicolinate synthase (EC 4.3.3.7). Genes: dapA (C1880_06655, A0A369L8H4)
  L-aspartate 4-semialdehyde + pyruvate = (2S,4S)-4-hydroxy-2,3,4,5-tetrahydrodipicolinate + H2O + H(+) [RHEA:34171]
Step 4 of 4: 4-hydroxy-tetrahydrodipicolinate reductase (EC 1.17.1.8). Genes: dapB (C1880_06650, A0A369L6K0)
  (S)-2,3,4,5-tetrahydrodipicolinate + NADP(+) + H2O = (2S,4S)-4-hydroxy-2,3,4,5-tetrahydrodipicolinate + NADPH + H(+) [RHEA:35331]
  (S)-2,3,4,5-tetrahydrodipicolinate + NAD(+) + H2O = (2S,4S)-4-hydroxy-2,3,4,5-tetrahydrodipicolinate + NADH + H(+) [RHEA:35323]

Sub-pathway: DL-2,6-diaminopimelate from (S)-tetrahydrodipicolinate
Step 1 of 1: diaminopimelate dehydrogenase (EC 1.4.1.16). Genes: C1880_03200 (A0A369LCG2)
  meso-2,6-diaminopimelate + NADP(+) + H2O = (S)-2-amino-6-oxoheptanedioate + NH4(+) + NADPH + H(+) [RHEA:13561]

Sub-pathway: LL-2,6-diaminopimelate from (S)-tetrahydrodipicolinate (aminotransferase route)
Step 1 of 1: LL-diaminopimelate aminotransferase (EC 2.6.1.83). Genes: C1880_00095 (A0A369LEZ7)
  (2S,6S)-2,6-diaminopimelate + 2-oxoglutarate = (S)-2,3,4,5-tetrahydrodipicolinate + L-glutamate + H2O + H(+) [RHEA:23988]

Sub-pathway: DL-2,6-diaminopimelate from LL-2,6-diaminopimelate
Step 1 of 1: diaminopimelate epimerase (EC 5.1.1.7). Genes: dapF (C1880_06725, A0A369LAZ9)
  (2S,6S)-2,6-diaminopimelate = meso-2,6-diaminopimelate [RHEA:15393]

Sub-pathway: L-lysine from DL-2,6-diaminopimelate
Step 1 of 1: diaminopimelate decarboxylase (EC 4.1.1.20). Genes: lysA (C1880_02235, A0A369LD23)
  meso-2,6-diaminopimelate + H(+) = L-lysine + CO2 [RHEA:15101]
